Protein export - Neorickettsia helminthoeca
KEGG pathway nhm03060
Organism: Neorickettsia helminthoeca (Prokaryotes > Bacteria > Alphaproteobacteria > Neorickettsia)
Genes are placed on KEGG's reference pathway by orthology. The organism may not use every step.
Only part of this genome's gene assignments is listed here.
Class: Genetic Information Processing > Folding, sorting and degradation

## Genes
secA (NHE_0213): preprotein translocase subunit SecA [K03070; EC 7.4.2.8]
secB (NHE_0346): preprotein translocase subunit SecB [K03071]
secD (NHE_0601): preprotein translocase subunit SecD [K03072]
secF (NHE_0397): preprotein translocase subunit SecF [K03074]
secG (NHE_0832): preprotein translocase subunit SecG [K03075]
secY (NHE_0268): preprotein translocase subunit SecY [K03076]
lepB (NHE_0741): signal peptidase I [K03100; EC 3.4.21.89]
lspA (NHE_0870): signal peptidase II [K03101; EC 3.4.23.36]
ffh (NHE_0519): signal recognition particle subunit SRP54 [K03106; EC 3.6.5.4]
ftsY (NHE_0525): fused signal recognition particle receptor [K03110]
tatA (NHE_0455): sec-independent protein translocase protein TatA [K03116]
tatC (NHE_0115): sec-independent protein translocase protein TatC [K03118]
yajC (NHE_0305): preprotein translocase subunit YajC [K03210]
yidC (NHE_0384): YidC/Oxa1 family membrane protein insertase [K03217]
